TRNA-queuosine biosynthesis in Roseisalinus antarcticus

Class: tRNA modification. Proteins placed by automatic annotation (unreviewed entries).

Member: tRNA-guanosine(34) preQ1 transglycosylase (EC 2.4.2.29). Genes: tgt (ROA7023_02392, A0A1Y5T6X4)
  7-aminomethyl-7-carbaguanine + guanosine(34) in tRNA = 7-aminomethyl-7-carbaguanosine(34) in tRNA + guanine [RHEA:24104]
Member: S-adenosylmethionine:tRNA ribosyltransferase-isomerase (EC 2.4.99.17). Genes: queA (ROA7023_00321, A0A1Y5RJC4)
  7-aminomethyl-7-carbaguanosine(34) in tRNA + S-adenosyl-L-methionine = epoxyqueuosine(34) in tRNA + adenine + L-methionine + 2 H(+) [RHEA:32155]
Member: epoxyqueuosine reductase (EC 1.17.99.6). Genes: queG (ROA7023_03498, A0A1Y5TSJ2)
  epoxyqueuosine(34) in tRNA + AH2 = queuosine(34) in tRNA + A + H2O [RHEA:32159]
